RNA processing > RNA surveillance > exosome complex > EXO9 core complex > component MTR3/RRP41L
Punica granatum, MapMan bin assignment (PLAZA 5.0)

Identifier: 16.4.1.1.9
Parent bin: RNA processing > RNA surveillance > exosome complex > EXO9 core complex

Genes assigned to this bin (1):
- PGR119G0190
